MapMan bin: Protein biosynthesis > translation initiation > Pre-Initiation Complex (PIC) module > eIF3 mRNA-to-PIC binding complex > component eIF3k
Species: Zea mays
Database: MapMan bin assignment (MapMan store resource 537)
Identifier: 17.3.1.3.11
Parent bin: Protein biosynthesis > translation initiation > Pre-Initiation Complex (PIC) module > eIF3 mRNA-to-PIC binding complex

Genes assigned to this bin (3):
- LOC100273909 (uncharacterized LOC100273909)
- LOC103639500 (eukaryotic translation initiation factor 3 subunit K)
- LOC100194334 (uncharacterized LOC100194334)
